D-myo-inositol (1,4,5)-trisphosphate degradation in Dictyota dichotoma
Subsystem of 16bestgem Dictyota dichotoma MALE, a genome-scale metabolic model of Dictyota dichotoma. It holds 3 reactions and 16 genes.

reaction | equation | compartment | EC | gene rule | PMID
D-myo-Inositol-1,4,5-trisphosphate 5-phosphohydrolase | H2O + D-myo-inositol (1,4,5)-trisphosphate -> D-myo-inositol (1,4)-bisphosphate + phosphate | cytosol | - | (D_dichotoma_M_contig954_20261_1 and D_dichotoma_M_contig314_10862_1) or (D_dichotoma_M_contig2388_8140_1) or (D_dichotoma_M_contig954_20261_1) or (D_dichotoma_M_contig607_16953_1) or (D_dichotoma_M_contig314_10862_1) or (D_dichotoma_M_contig496_15185_1) or (D_dichotoma_M_contig191_5815_1) or (D_dichotoma_M_contig1491_3521_1) | -
D-myo-Inositol-1,4-bisphosphate 1-phosphohydrolase | D-myo-inositol (1,4)-bisphosphate + H2O -> phosphate + 1D-myo-inositol 4-monophosphate | cytosol | - | (D_dichotoma_M_contig1118_1002_1) or (D_dichotoma_M_contig532_15872_1) or (D_dichotoma_M_contig885_19619_1) or (D_dichotoma_M_contig2722_9406_1 and D_dichotoma_M_contig1118_1002_1) | -
myo-Inositol 4-phosphate phosphahydrolase | H2O + 1D-myo-inositol 4-monophosphate -> myo-inositol + phosphate | cytosol | - | (D_dichotoma_M_contig532_15872_1) or (D_dichotoma_M_contig251_8621_1) or (D_dichotoma_M_contig880_19569_1) or (D_dichotoma_M_contig132_2457_1) or (D_dichotoma_M_contig132_2457_1 and D_dichotoma_M_contig880_19569_1) or (D_dichotoma_M_contig2135_7036_1) or (D_dichotoma_M_contig566_16411_1) or (D_dichotoma_M_contig2722_9406_1) | -

Genes: D_dichotoma_M_contig954_20261_1, D_dichotoma_M_contig314_10862_1, D_dichotoma_M_contig2388_8140_1, D_dichotoma_M_contig607_16953_1, D_dichotoma_M_contig496_15185_1, D_dichotoma_M_contig191_5815_1, D_dichotoma_M_contig1491_3521_1, D_dichotoma_M_contig1118_1002_1, D_dichotoma_M_contig532_15872_1, D_dichotoma_M_contig885_19619_1, D_dichotoma_M_contig2722_9406_1, D_dichotoma_M_contig251_8621_1, D_dichotoma_M_contig880_19569_1, D_dichotoma_M_contig132_2457_1, D_dichotoma_M_contig2135_7036_1, D_dichotoma_M_contig566_16411_1